Acetyl-CoA biosynthesis in Streptomyces cyaneogriseus subsp. noncyanogenus

Class: Metabolic intermediate biosynthesis. Proteins placed by automatic annotation (unreviewed entries).

Sub-pathway: acetyl-CoA from acetate
Step 1 of 2: acetate kinase (EC 2.7.2.1). Genes: ackA (TU94_22795, A0A0C5G1K3)
  acetate + ATP = acetyl phosphate + ADP [RHEA:11352]
Step 2 of 2: phosphate acetyltransferase (EC 2.3.1.8). Genes: TU94_22800 (A0A0C5G6J2)
  acetyl-CoA + phosphate = acetyl phosphate + CoA [RHEA:19521]
